Organism: Actinidia chinensis
Source: MapMan bin assignment (PLAZA 5.0)

Component SecA1 (1):
Actinidia21339

Component SecY1 (2):
Actinidia04112, Actinidia24028

MapMan bin: Protein translocation > chloroplast > thylakoid membrane Sec1 translocation system
Identifier: 23.1.5
Parent bin: Protein translocation > chloroplast
Child terms with annotated genes: Protein translocation > chloroplast > thylakoid membrane Sec1 translocation system > component SecA1 (1); Protein translocation > chloroplast > thylakoid membrane Sec1 translocation system > component SecY1 (2)
